Organism: Jannaschia aquimarina. Proteins placed by automatic annotation (unreviewed entries).

Member: magnesium-protoporphyrin IX monomethyl ester (oxidative) cyclase (EC 1.14.13.81). Genes: acsF (jaqu_32040, A0A0D1EAX3)
  Mg-protoporphyrin IX 13-monomethyl ester + 3 NADPH + 3 O2 + 2 H(+) = 3,8-divinyl protochlorophyllide a + 3 NADP(+) + 5 H2O [RHEA:33235]

Pathway: chlorophyll biosynthesis (porphyrin-containing compound metabolism) in Jannaschia aquimarina.
